Tetrahydrofolate biosynthesis in Salibacter halophilus

Class: Cofactor biosynthesis. Proteins placed by automatic annotation (unreviewed entries).

Sub-pathway: 2-amino-4-hydroxy-6-hydroxymethyl-7,8-dihydropteridine diphosphate from 7,8-dihydroneopterin triphosphate
Step 3 of 4: dihydroneopterin aldolase (EC 4.1.2.25). Genes: folB (F3059_07940, A0A6N6M6K2)
  7,8-dihydroneopterin = 6-hydroxymethyl-7,8-dihydropterin + glycolaldehyde [RHEA:10540]

Sub-pathway: 7,8-dihydrofolate from 2-amino-4-hydroxy-6-hydroxymethyl-7,8-dihydropteridine diphosphate and 4-aminobenzoate
Step 1 of 2: dihydropteroate synthase (EC 2.5.1.15). Genes: folP (F3059_07075, A0A6N6M769)
  (7,8-dihydropterin-6-yl)methyl diphosphate + 4-aminobenzoate = 7,8-dihydropteroate + diphosphate [RHEA:19949]

Sub-pathway: 5,6,7,8-tetrahydrofolate from 7,8-dihydrofolate
Step 1 of 1: dihydrofolate reductase (EC 1.5.1.3). Genes: F3059_09535 (A0A6N6M688)
  (6S)-5,6,7,8-tetrahydrofolate + NADP(+) = 7,8-dihydrofolate + NADPH + H(+) [RHEA:15009]

Not placed at a step:
Other members. Genes: folK (F3059_10275, A0A6N6M2Y2)
